# DNA replication - Gilliamella apis
KEGG pathway gaq03030
Organism: Gilliamella apis (Prokaryotes > Bacteria > other Gammaproteobacteria > Gilliamella)
Projected from a reference pathway through KEGG orthologs, so not all of it need apply to this organism.
Class: Genetic Information Processing > Replication and repair

Genes:
dnaQ (RAM11_07170): DNA polymerase III subunit epsilon [K02342; EC 2.7.7.7]
dnaE (RAM11_02745): DNA polymerase III subunit alpha [K02337; EC 2.7.7.7]
dnaX (RAM11_06180): DNA polymerase III subunit gamma/tau [K02343; EC 2.7.7.7]
holB (RAM11_11395): DNA polymerase III subunit delta' [K02341; EC 2.7.7.7]
holA (RAM11_05430): DNA polymerase III subunit delta [K02340; EC 2.7.7.7]
RAM11_05200: DNA polymerase III subunit psi [K02344; EC 2.7.7.7]
RAM11_07845: DNA polymerase III subunit chi [K02339; EC 2.7.7.7]
dnaN (RAM11_00010): DNA polymerase III subunit beta [K02338; EC 2.7.7.7]
dnaB (RAM11_04690): replicative DNA helicase [K02314; EC 5.6.2.3]
dnaG (RAM11_11015): DNA primase [K02316; EC 2.7.7.101]
RAM11_08920: single-stranded DNA-binding protein [K03111]
rnhA (RAM11_07175): ribonuclease HI [K03469; EC 3.1.26.4]
rnhB (RAM11_01815): ribonuclease HII [K03470; EC 3.1.26.4]
polA (RAM11_00960): DNA polymerase I [K02335; EC 2.7.7.7]
ligA (RAM11_04825): NAD-dependent DNA ligase LigA [K01972; EC 6.5.1.2]
